A KEGG organism pathway
Organism: Kaustia mangrovi (Prokaryotes > Bacteria > Alphaproteobacteria > Kaustia)
Derived from the reference map by orthology, which does not show that the pathway is active here.

Genes
HW532_16960: aminotransferase class I/II-fold pyridoxal phosphate-dependent enzyme [K00654; EC 2.3.1.50]
hutH (HW532_11085): histidine ammonia-lyase [K01745; EC 4.3.1.3]

Name of this pathway: Cornified envelope formation - Kaustia mangrovi
KEGG pathway kmn04382
Class: Organismal Systems > Development and regeneration
